MapMan bin: Lipid metabolism > glycerolipid biosynthesis > phosphatidylglycerol > phosphatidylglycerophosphate phosphatase (PGPP)
Species: Cucumis sativus L.
Database: MapMan bin assignment (PLAZA 5.0)
Identifier: 5.2.7.3
Parent bin: Lipid metabolism > glycerolipid biosynthesis > phosphatidylglycerol

Genes assigned to this bin (1):
- CsaV3_6G038020
